A KEGG organism pathway
Organism: Bernardetia aquimarina (Prokaryotes > Bacteria > Bacteroidota > Bernardetia)
The steps and any description are KEGG's general ones. This genome's genes are matched to them by orthology.
Only part of this genome's gene assignments is listed here.

[Reactions]
  UDP-N-acetyl-alpha-D-glucosamine => UDP-3-O-(3-hydroxytetradecanoyl)-N-acetylglucosamine. (3R)-3-Hydroxytetradecanoyl-[acyl-carrier protein] + UDP-N-acetyl-alpha-D-glucosamine <=> Acyl-carrier protein + UDP-3-O-(3-hydroxytetradecanoyl)-N-acetylglucosamine (R04567, EC 2.3.1.129). Catalysed by UDP-N-acetylglucosamine acyltransferase: lpxA (ACE193_12155).
  UDP-2,3-bis(3-hydroxytetradecanoyl)glucosamine + Lipid X => Lipid A disaccharide. UDP-2,3-bis(3-hydroxytetradecanoyl)glucosamine + Lipid X <=> UDP + Lipid A disaccharide (R04606, EC 2.4.1.182). Catalysed by lipid-A-disaccharide synthase: lpxB (ACE193_23910).
  Lipid A disaccharide => 2,3,2'3'-Tetrakis(3-hydroxytetradecanoyl)-D-glucosaminyl-1,6-beta-D-glucosamine 1,4'-bisphosphate. ATP + Lipid A disaccharide <=> ADP + 2,3,2'3'-Tetrakis(3-hydroxytetradecanoyl)-D-glucosaminyl-1,6-beta-D-glucosamine 1,4'-bisphosphate (R04657, EC 2.7.1.130). Catalysed by tetraacyldisaccharide 4'-kinase: lpxK (ACE193_14590).

This pathway is Lipopolysaccharide biosynthesis - Bernardetia aquimarina.
KEGG pathway ber00540
Class: Metabolism > Glycan biosynthesis and metabolism
